Organism: Lotus japonicus
Source: MapMan bin assignment (MapMan store resource 543)

Genes assigned to this bin (6):
lotjagi5g1v0306100, lotjagi1g1v0093300, lotjagi3g1v0499100, lotjagi2g1v0151600, lotjagi5g1v0195400, lotjagi3g1v0033000

MapMan bin: Carbohydrate metabolism > sucrose metabolism > degradation > fructose kinase
Identifier: 3.1.4.4
Parent bin: Carbohydrate metabolism > sucrose metabolism > degradation
